Pathway: Nicotinate and nicotinamide metabolism - Candidatus Thiothrix sulfatifontis
KEGG pathway tsj00760
Organism: Candidatus Thiothrix sulfatifontis (Prokaryotes > Bacteria > other Gammaproteobacteria > Thiothrix)
Genes are placed on KEGG's reference pathway by orthology. The organism may not use every step.
Only part of this genome's gene assignments is listed here.
Class: Metabolism > Metabolism of cofactors and vitamins

[NAD biosynthesis, aspartate => quinolinate => NAD (module M00115, partly present)]
1) L-Aspartate => Iminoaspartate. L-Aspartate + Oxygen <=> Iminoaspartate + Hydrogen peroxide (R00481, EC 1.4.3.16). Catalysed by L-aspartate oxidase: nadB (L3K52_16010).
2) Iminoaspartate => Quinolinate. Quinolinate + 2 H2O + Orthophosphate <=> Iminoaspartate + Glycerone phosphate (R04292, EC 2.5.1.72). Catalysed by quinolinate synthase: nadA (L3K52_03815).
3) Quinolinate => Nicotinate D-ribonucleotide. Nicotinate D-ribonucleotide + Diphosphate + CO2 <=> Quinolinate + 5-Phospho-alpha-D-ribose 1-diphosphate (R03348, EC 2.4.2.19). Catalysed by nicotinate-nucleotide pyrophosphorylase (carboxylating): nadC (L3K52_05850).
4) Nicotinate D-ribonucleotide <=> Deamino-NAD+. ATP + Nicotinate D-ribonucleotide <=> Diphosphate + Deamino-NAD+ (R03005, EC 2.7.7.18). Catalysed by nicotinate-nucleotide adenylyltransferase: nadD (L3K52_14715).
5) Deamino-NAD+ => NAD+. Reaction R00189 or R00257.

[Further reactions]
Nicotinate D-ribonucleotide => Nicotinate D-ribonucleoside. Nicotinate D-ribonucleotide + H2O <=> Nicotinate D-ribonucleoside + Orthophosphate (R03346, EC 3.1.3.5). Catalysed by 5'/3'-nucleotidase: surE (L3K52_05780); 5'-nucleotidase / UDP-sugar diphosphatase: nadN (L3K52_14210).
Deamino-NAD+ => Nicotinate D-ribonucleotide. Deamino-NAD+ + H2O <=> AMP + Nicotinate D-ribonucleotide (R03004, EC 3.6.1.9). Catalysed by nucleoside triphosphate diphosphatase: mazG (L3K52_02280).
NAD+ => Nicotinamide D-ribonucleotide. NAD+ + H2O <=> AMP + Nicotinamide D-ribonucleotide (R00103, EC 3.6.1.9). Catalysed by nucleoside triphosphate diphosphatase: mazG.
Nicotinamide D-ribonucleotide <=> NAD+. ATP + Nicotinamide D-ribonucleotide <=> Diphosphate + NAD+ (R00137, EC 2.7.7.18). Catalysed by nicotinate-nucleotide adenylyltransferase: nadD.
NAD+ <=> NADP+. NADPH + NAD+ + H+ <=> NADP+ + NADH + H+ (R13176, EC 7.1.1.1). Catalysed by proton-translocating NAD(P)+ transhydrogenase subunit beta: L3K52_02255.
Nicotinamide D-ribonucleotide => Nicotinate D-ribonucleotide. Nicotinamide D-ribonucleotide + H2O <=> Nicotinate D-ribonucleotide + Ammonia (R02322, EC 3.5.1.42). Catalysed by nicotinamide-nucleotide amidase: pncC (L3K52_09935).
Nicotinamide D-ribonucleotide => Nicotinamide-beta-riboside. Nicotinamide D-ribonucleotide + H2O <=> Nicotinamide-beta-riboside + Orthophosphate (R02323, EC 3.1.3.5). Catalysed by 5'/3'-nucleotidase: surE; 5'-nucleotidase / UDP-sugar diphosphatase: nadN.
